A KEGG organism pathway
Organism: Bombus vancouverensis nearcticus (Eukaryotes > Animals > Insects > Hymenoptera)
Derived from the reference map by orthology, which does not show that the pathway is active here.

## Reaction sequence 1
Step 1: Palmitoyl-CoA => 3-Dehydrosphinganine. Palmitoyl-CoA + L-Serine <=> 3-Dehydrosphinganine + CoA + CO2 (R01281, EC 2.3.1.50). Catalysed by serine palmitoyltransferase: lace (117154927), Spt-I (117158516).
Step 2: 3-Dehydrosphinganine => Sphinganine. Sphinganine + NADP+ <=> 3-Dehydrosphinganine + NADPH + H+ (R02978, EC 1.1.1.102). Catalysed by 3-dehydrosphinganine reductase: Kdsr (117166472).
Step 3: Sphinganine => Dihydroceramide. Acyl-CoA + Sphinganine <=> CoA + Dihydroceramide (R06517, EC 2.3.1.291). Catalysed by sphingoid base N-palmitoyltransferase: schlank (117156442).
Step 4: Dihydroceramide => N-Acylsphingosine. Dihydroceramide + 2 Ferrocytochrome b5 + Oxygen + 2 H+ <=> N-Acylsphingosine + 2 Ferricytochrome b5 + 2 H2O (R06519, EC 1.14.19.17). Catalysed by sphingolipid 4-desaturase/C4-monooxygenase: ifc (117160384).
Step 5: N-Acylsphingosine => Sphingosine. N-Acylsphingosine + H2O <=> Fatty acid + Sphingosine (R01494, EC 3.5.1.23). Catalysed by alkaline ceramidase: bwa (117166182); neutral ceramidase: CDase (117161002).

## Further reactions
* Dihydroceramide => Sphinganine. Dihydroceramide + H2O <=> Fatty acid + Sphinganine (R06518, EC 3.5.1.23). Catalysed by neutral ceramidase: CDase.
* Phytoceramide => Phytosphingosine. Phytoceramide + H2O <=> Fatty acid + Phytosphingosine (R06528, EC 3.5.1.23). Catalysed by neutral ceramidase: CDase.
* N-Acylsphingosine <=> Sphingomyelin. N-Acylsphingosine + Phosphatidylcholine <=> Sphingomyelin + 1,2-Diacyl-sn-glycerol (R08969, EC 2.7.8.27). Catalysed by sphingomyelin synthase / ceramide phosphoethanolamine synthase / phosphatidylethanolamine phospholipase C: 117162768.
* N-Acylsphingosine => Ceramide phosphoethanolamine. Phosphatidylethanolamine + N-Acylsphingosine <=> Ceramide phosphoethanolamine + 1,2-Diacyl-sn-glycerol (R13541, EC 2.7.8.48). Catalysed by sphingomyelin synthase / ceramide phosphoethanolamine synthase / phosphatidylethanolamine phospholipase C: 117162768.
* Sphingosine => N-Acylsphingosine. Acyl-CoA + Sphingosine <=> CoA + N-Acylsphingosine (R01496, EC 2.3.1.291). Catalysed by sphingoid base N-palmitoyltransferase: schlank.

## Compounds on the reference map, across all species
L-Serine; Palmitoyl-CoA; N-Acylsphingosine; Sphingosine; Ethanolamine phosphate; Sphingomyelin; Sphinganine; Sphinganine 1-phosphate; Glucosylceramide; Lactosylceramide; Psychosine; Galactosylceramide; 3-Dehydrosphinganine; Ceramide 1-phosphate; D-Glucosylsphingosine; Globoside; Lactosylceramide sulfate; Sphingosyl-phosphocholine; GM3; alpha-D-Galactosyl-(1->4)-beta-D-galactosyl-(1->4)-beta-D-glucosyl-(1<->1)-ceramide; N-Acetyl-D-galactosaminyl-(N-acetylneuraminyl)-D-galactosyl-D-glucosylceramide; D-Galactosyl-N-acetyl-D-galactosaminyl-(N-acetylneuraminyl)-D-galactosyl-D-glucosylceramide; Ceramide 2-aminoethylphosphonate; Ceramide phosphoethanolamine; Sphingosine 1-phosphate; Sulfatide; Digalactosylceramide; Digalactosylceramide sulfate; GM4; GA2; GA1; Dihydroceramide; Phytosphingosine; Phytoceramide; Gangliotriaosylceramide-II3 sulfate; Oxidized ceramide

Name of this pathway: Sphingolipid metabolism - Bombus vancouverensis nearcticus
KEGG pathway bvan00600
Class: Metabolism > Lipid metabolism

## Modules complete in this genome
* Sphingosine biosynthesis (M00099)
* Sphingosine degradation (M00100)
* Ceramide biosynthesis (M00094)

## Related pathways
* Glycine, serine and threonine metabolism; Glycosphingolipid biosynthesis - lacto and neolacto series; Glycosphingolipid biosynthesis - globo and isoglobo series; Glycosphingolipid biosynthesis - ganglio series
